MapMan bin: External stimuli response > temperature > sensing and signalling > transcriptional coactivator (HEMERA)
Species: Elaeis guineensis
Database: MapMan bin assignment (PLAZA 5.0)
Identifier: 26.4.1.3
Parent bin: External stimuli response > temperature > sensing and signalling

Genes assigned to this bin (2):
- p5.00_sc00396_p0003
- p5.00_sc00396_p0004
